# UCHL5
Organism: Homo sapiens
Evidence: text mining, prediction, high-throughput screens or automatic expansion of pathway diagrams; not curated as such by hand
Identifier: Q9Y5K5
Protein name: Ubiquitin carboxyl-terminal hydrolase isozyme L5

Text-mined or predicted regulation:
- E2F4 (Transcription factor E2F4) regulates transcription of UCHL5 [HTRIdb, PAZAR, DoRothEA confidence D; PMID 17531812]
- Transcription factors without a cited paper, each regulates transcription of UCHL5: CEBPA, CTCF, FOS, FOXA1, GATA2, HNF4A, STAT1 [PAZAR, DoRothEA confidence D]; CXXC4, KMT2A, ZNF24, ZNF639 [ReMap, DoRothEA confidence D]; TAF1 [ENCODE-proximal]; ZBTB11 [ARACNe-GTEx, ReMap, DoRothEA confidence C]